Pathway: Methane metabolism - Francisella opportunistica
KEGG pathway foo00680
Organism: Francisella opportunistica (Prokaryotes > Bacteria > other Gammaproteobacteria > Francisella)
The steps and any description are KEGG's general ones. This genome's genes are matched to them by orthology.
Class: Metabolism > Energy metabolism

Methane is metabolized principally by methanotrophs and methanogens in the global carbon cycle. Methanotrophs consume methane as the only source of carbon, while methanogens produce methane as a metabolic byproduct. Methylotrophs, which are microorganisms that can obtain energy for growth by oxidizing one-carbon compounds, such as methanol and methane, are situated between methanotrophs and methanogens. Methanogens can obtain energy for growth by converting a limited number of substrates to methane under anaerobic conditions. Three types of methanogenic pathways are known: CO2 to methane, methanol to methane, and acetate to methane. Methanogens use 2-mercaptoethanesulfonate (CoM; coenzyme M) as the terminal methyl carrier in methanogenesis and have four enzymes for CoM biosynthesis. Coenzyme B-Coenzyme M heterodisulfide reductase (Hdr), requiring for the final reaction steps of methanogenic pathway, is divided into two types: cytoplasmic HdrABC in most methanogens and membrane-bound HdrED in Methanosarcina species. In methanotrophs and methyltrophs methane is oxidized to form formaldehyde, which is at the diverging point for further oxidation to CO2 for energy source and assimilation for biosynthesis. There are three pathways that convert formaldehyde to C2 or C3 compounds: serine pathway, ribulose monophosphate pathway, and xylulose monophosphate pathway. The first two pathways are found in prokaryotes and the third is found in yeast. As a special case of methylotrophs, various amines can be used as carbon sources in trimethylamine metabolism.

## Serine biosynthesis, glycerate-3P => serine (module M00020, complete in this genome)
1) 3-Phospho-D-glycerate => 3-Phosphonooxypyruvate. 3-Phospho-D-glycerate + NAD+ <=> 3-Phosphonooxypyruvate + NADH + H+ (R01513, EC 1.1.1.95). Catalysed by D-3-phosphoglycerate dehydrogenase / 2-oxoglutarate reductase: CGC45_02870.
2) 3-Phosphonooxypyruvate => O-Phospho-L-serine. O-Phospho-L-serine + 2-Oxoglutarate <=> 3-Phosphonooxypyruvate + L-Glutamate (R04173, EC 2.6.1.52). Catalysed by phosphoserine aminotransferase: CGC45_03830.
3) O-Phospho-L-serine => L-Serine. O-Phospho-L-serine + H2O <=> L-Serine + Orthophosphate (R00582, EC 3.1.3.3). Catalysed by phosphoserine phosphatase: CGC45_05760.

## Further reactions
Glycine => L-Serine. 5,10-Methylenetetrahydrofolate + Glycine + H2O <=> Tetrahydrofolate + L-Serine (R00945, EC 2.1.2.1). Catalysed by glycine hydroxymethyltransferase: glyA (CGC45_02820).
2-Phospho-D-glycerate <=> Phosphoenolpyruvate. 2-Phospho-D-glycerate <=> Phosphoenolpyruvate + H2O (R00658, EC 4.2.1.11). Catalysed by enolase 1/2/3: CGC45_02700.
Oxaloacetate => (S)-Malate. (S)-Malate + NAD+ <=> Oxaloacetate + NADH + H+ (R00342, EC 1.1.1.37). Catalysed by malate dehydrogenase: mdh (CGC45_03715).
Acetate <=> Acetyl phosphate. ATP + Acetate <=> ADP + Acetyl phosphate (R00315, EC 2.7.2.1). Catalysed by acetate kinase: CGC45_00455.
Acetyl phosphate <=> Acetyl-CoA. Acetyl-CoA + Orthophosphate <=> CoA + Acetyl phosphate (R00230, EC 2.3.1.8). Catalysed by phosphate acetyltransferase: CGC45_00460.
Acetate <=> Acetyl-CoA. ATP + Acetate + CoA <=> AMP + Diphosphate + Acetyl-CoA (R00235, EC 6.2.1.1). Catalysed by acetyl-CoA synthetase: acs (CGC45_04975).
(2R)-3-Sulfolactate => 3-Sulfopyruvate. (2R)-3-Sulfolactate + NAD+ <=> 3-Sulfopyruvate + NADH + H+ (R07136, EC 1.1.1.37). Catalysed by malate dehydrogenase: mdh.
Glycerone phosphate <=> D-Fructose 1,6-bisphosphate. D-Fructose 1,6-bisphosphate <=> Glycerone phosphate + D-Glyceraldehyde 3-phosphate (R01068, EC 4.1.2.13). Catalysed by fructose-bisphosphate aldolase, class II: CGC45_02320.
D-Fructose 1,6-bisphosphate => D-Fructose 6-phosphate. D-Fructose 1,6-bisphosphate + H2O <=> D-Fructose 6-phosphate + Orthophosphate (R00762, EC 3.1.3.11). Catalysed by fructose-1,6-bisphosphatase II: glpX (CGC45_07430).
L-Serine => 5,10-Methylenetetrahydromethanopterin. L-Serine + 5,6,7,8-Tetrahydromethanopterin <=> 5,10-Methylenetetrahydromethanopterin + Glycine + H2O (R09099, EC 2.1.2.1). Catalysed by glycine hydroxymethyltransferase: glyA.
2-Phospho-D-glycerate <=> 3-Phospho-D-glycerate (R01518, EC 5.4.2.12). Catalysed by 2,3-bisphosphoglycerate-independent phosphoglycerate mutase: CGC45_05935.
S-(Hydroxymethyl)glutathione => S-Formylglutathione. S-(Hydroxymethyl)glutathione + NAD+ <=> S-Formylglutathione + NADH + H+ (R06983, EC 1.1.1.284). Catalysed by S-(hydroxymethyl)glutathione dehydrogenase / alcohol dehydrogenase: CGC45_06970.

## Compounds on the reference map, across all species
CO2; Pyruvate; Acetyl-CoA; Acetate; Oxaloacetate; Glycine; Glyoxylate; Formate; L-Serine; Formaldehyde; Phosphoenolpyruvate; L-Tyrosine; D-Fructose 6-phosphate; Tetrahydrofolate; Glycerone phosphate; D-Glyceraldehyde 3-phosphate; Methanol; 5,10-Methylenetetrahydrofolate; (S)-Malate; Hydroxypyruvate; Glycerone; 3-Phospho-D-glycerate; D-Ribulose 5-phosphate; Methylamine; Acetyl phosphate; D-Xylulose 5-phosphate; CO; D-Glycerate; 2-Oxoadipate; D-Fructose 1,6-bisphosphate; Tyramine; Dimethylamine; Trimethylamine; Sulfoacetaldehyde; 2-Phospho-D-glycerate; Methanofuran; Coenzyme F420; Formylmethanofuran; O-Phospho-L-serine; S-Formylglutathione; N-Methyl-L-glutamate; Reduced coenzyme F420; Trimethylamine N-oxide; 5,6,7,8-Tetrahydromethanopterin; 5-Formyl-5,6,7,8-tetrahydromethanopterin; Methane; 3-Phosphonooxypyruvate; Coenzyme M; 2-(Methylthio)ethanesulfonate; 5,10-Methenyltetrahydromethanopterin; L-Malyl-CoA; 5,10-Methylenetetrahydromethanopterin; 5-Methyl-5,6,7,8-tetrahydromethanopterin; Coenzyme B; 5-Amino-6-(1-D-ribitylamino)uracil; Coenzyme M 7-mercaptoheptanoylthreonine-phosphate heterodisulfide; 3-Sulfopyruvate; D-arabino-Hex-3-ulose 6-phosphate; (2R)-O-Phospho-3-sulfolactate; (2R)-3-Sulfolactate; S-(Hydroxymethyl)glutathione; (R)-(Homo)2-citrate; 2-Oxopimelate; 2-Oxosuberate; 7-Oxoheptanoic acid; 7-Mercaptoheptanoic acid; 7-Mercaptoheptanoylthreonine; (-)-threo-Iso(homo)2-citrate; (R)-(Homo)3-citrate; (-)-threo-Iso(homo)3-citrate; 5-Methyl-H4SPT; Tetrahydrosarcinapterin; Coenzyme F420-3; Coenzyme F420-1; Coenzyme F420-0; 7,8-Didemethyl-8-hydroxy-5-deazariboflavin; (2S)-Lactyl-2-diphospho-5'-guanosine; (2S)-2-Phospholactate; cis-(Homo)2-aconitate; cis-(Homo)3-aconitate; gamma-Glutamyltyramine; (5-Formylfuran-3-yl)methyl phosphate; [5-(Aminomethyl)furan-3-yl]methyl phosphate; [5-(Aminomethyl)furan-3-yl]methyl diphosphate; (4-{4-[2-(gamma-L-Glutamylamino)ethyl]phenoxymethyl}furan-2-yl)methanamine; 5-Amino-5-(4-hydroxybenzyl)-6-(D-ribitylimino)-5,6-dihydrouracil; Dehydro coenzyme F420-0; Enolpyruvoyl-2-diphospho-5'-guanosine

## Modules complete in this genome
Serine biosynthesis, glycerate-3P => serine (M00020)

## Related pathways
Glycolysis / Gluconeogenesis; Pentose phosphate pathway; Glycine, serine and threonine metabolism; Lysine biosynthesis; Glyoxylate and dicarboxylate metabolism; Other carbon fixation pathways; Riboflavin metabolism; Folate biosynthesis; Nitrogen metabolism; Sulfur metabolism
